Amino sugar and nucleotide sugar metabolism - Prochlorococcus marinus MIT 9303
KEGG pathway pmf00520
Organism: Prochlorococcus marinus MIT 9303 (Prokaryotes > Bacteria > Cyanobacteriota > Prochlorococcus)
Genes are placed on KEGG's reference pathway by orthology. The organism may not use every step.
Class: Metabolism > Glycan biosynthesis and metabolism

## UDP-MurNAc biosynthesis, Fru-6P => UDP-MurNAc (module M00995, complete in this genome)
(1) D-Fructose 6-phosphate => D-Glucosamine 6-phosphate. L-Glutamine + D-Fructose 6-phosphate <=> L-Glutamate + D-Glucosamine 6-phosphate (R00768, EC 2.6.1.16). Catalysed by glutamine---fructose-6-phosphate transaminase (isomerizing): glmS (P9303_26041).
(2) D-Glucosamine 6-phosphate <=> alpha-D-Glucosamine 1-phosphate. alpha-D-Glucosamine 1-phosphate <=> D-Glucosamine 6-phosphate (R02060, EC 5.4.2.10). Catalysed by phosphoglucosamine mutase: P9303_24421.
(3) alpha-D-Glucosamine 1-phosphate => N-Acetyl-alpha-D-glucosamine 1-phosphate. Acetyl-CoA + alpha-D-Glucosamine 1-phosphate <=> CoA + N-Acetyl-alpha-D-glucosamine 1-phosphate (R05332, EC 2.3.1.157). Catalysed by bifunctional UDP-N-acetylglucosamine pyrophosphorylase / glucosamine-1-phosphate N-acetyltransferase: glmU (P9303_18871).
(4) N-Acetyl-alpha-D-glucosamine 1-phosphate => UDP-N-acetyl-alpha-D-glucosamine. UTP + N-Acetyl-alpha-D-glucosamine 1-phosphate <=> Diphosphate + UDP-N-acetyl-alpha-D-glucosamine (R00416, EC 2.7.7.23). Catalysed by bifunctional UDP-N-acetylglucosamine pyrophosphorylase / glucosamine-1-phosphate N-acetyltransferase: glmU.
(5) UDP-N-acetyl-alpha-D-glucosamine => UDP-N-acetyl-3-(1-carboxyvinyl)-D-glucosamine. Phosphoenolpyruvate + UDP-N-acetyl-alpha-D-glucosamine <=> UDP-N-acetyl-3-(1-carboxyvinyl)-D-glucosamine + Orthophosphate (R00660, EC 2.5.1.7). Catalysed by UDP-N-acetylglucosamine 1-carboxyvinyltransferase: P9303_19831.
(6) UDP-N-acetyl-3-(1-carboxyvinyl)-D-glucosamine => UDP-N-acetylmuramate. UDP-N-acetylmuramate + NAD+ <=> UDP-N-acetyl-3-(1-carboxyvinyl)-D-glucosamine + NADH + H+ (R03191, EC 1.3.1.98). Catalysed by UDP-N-acetylmuramate dehydrogenase: murB (P9303_00251). Alternatively: UDP-N-acetylmuramate + NADP+ <=> UDP-N-acetyl-3-(1-carboxyvinyl)-D-glucosamine + NADPH + H+ (R03192, EC 1.3.1.98). Catalysed by UDP-N-acetylmuramate dehydrogenase: murB.

## UDP-Glc biosynthesis, Glc => UDP-Glc (module M00549, complete in this genome)
(1) alpha-D-Glucose => alpha-D-Glucose 6-phosphate. ATP + alpha-D-Glucose <=> ADP + alpha-D-Glucose 6-phosphate (R01786, EC 2.7.1.2). Catalysed by glucokinase: glk (P9303_18591); glucokinase: P9303_18441.
(2) alpha-D-Glucose 6-phosphate <=> D-Glucose 1-phosphate. D-Glucose 1-phosphate <=> alpha-D-Glucose 6-phosphate (R00959, EC 5.4.2.2). Catalysed by phosphoglucomutase: pgm (P9303_02691).
(3) D-Glucose 1-phosphate <=> UDP-glucose. UTP + D-Glucose 1-phosphate <=> Diphosphate + UDP-glucose (R00289, EC 2.7.7.9). Catalysed by UTP---glucose-1-phosphate uridylyltransferase: P9303_26731.

## UDP-GlcA/GalA biosynthesis, UDP-Glc => UDP-GlcA => UDP-GalA (module M00999, complete in this genome)
(1) UDP-glucose => UDP-glucuronate. UDP-glucose + H2O + 2 NAD+ <=> UDP-glucuronate + 2 NADH + 2 H+ (R00286, EC 1.1.1.22). Catalysed by UDPglucose 6-dehydrogenase: ugd (P9303_25391).
(2) UDP-glucuronate <=> UDP-D-galacturonate (R01385, EC 5.1.3.6). Catalysed by UDP-glucuronate 4-epimerase: P9303_25381.

## GDP-Man biosynthesis, Fru-6P => GDP-Man (module M01000, partly present)
(1) D-Fructose 6-phosphate <=> D-Mannose 6-phosphate. D-Mannose 6-phosphate <=> D-Fructose 6-phosphate (R00772, EC 5.3.1.8). Catalysed by mannose-6-phosphate isomerase: P9303_09641.
(2) D-Mannose 6-phosphate <=> D-Mannose 1-phosphate. Reaction R01818. No gene is listed for this step.
(3) D-Mannose 1-phosphate <=> GDP-mannose. GTP + D-Mannose 1-phosphate <=> Diphosphate + GDP-mannose (R00885, EC 2.7.7.13). Catalysed by mannose-1-phosphate guanylyltransferase: P9303_00981.

## Further reactions
- 1,6-Anhydro-N-acetyl-beta-muramate => N-Acetylmuramic acid 6-phosphate. ATP + 1,6-Anhydro-N-acetyl-beta-muramate + H2O <=> ADP + N-Acetylmuramic acid 6-phosphate (R12755, EC 2.7.1.170). Catalysed by anhydro-N-acetylmuramic acid kinase: P9303_02531.
- UDP-glucuronate => UDP-D-xylose. UDP-glucuronate <=> UDP-D-xylose + CO2 (R01384, EC 4.1.1.35). Catalysed by UDP-glucuronate decarboxylase: P9303_26091.
- UDP-glucose <=> UDP-alpha-D-galactose (R00291, EC 5.1.3.2). Catalysed by UDP-glucose 4-epimerase: P9303_01011, galE (P9303_25441).
- D-Glucosamine 6-phosphate => D-Fructose 6-phosphate. D-Glucosamine 6-phosphate + H2O <=> D-Fructose 6-phosphate + Ammonia (R00765, EC 3.5.99.6). Catalysed by glucosamine-6-phosphate deaminase: P9303_05361.
- UDP-N-acetyl-alpha-D-glucosamine <=> UDP-N-acetyl-D-mannosamine (R00420, EC 5.1.3.14). Catalysed by UDP-N-acetylglucosamine 2-epimerase (non-hydrolysing): wecB (P9303_06751).
- N-Acetyl-D-mannosamine 6-phosphate <=> N-Acetyl-D-glucosamine 6-phosphate. N-Acetyl-D-glucosamine 6-phosphate <=> N-Acetyl-D-mannosamine 6-phosphate (R02087, EC 5.1.3.9). Catalysed by N-acylglucosamine-6-phosphate 2-epimerase: P9303_06491.
- N-Acetyl-D-glucosamine 6-phosphate => D-Glucosamine 6-phosphate. N-Acetyl-D-glucosamine 6-phosphate + H2O <=> D-Glucosamine 6-phosphate + Acetate (R02059, EC 3.5.1.25). Catalysed by N-acetylglucosamine-6-phosphate deacetylase: nagA (P9303_27141).
- N-Acetylmuramic acid 6-phosphate <=> N-Acetyl-D-glucosamine 6-phosphate. (R)-Lactate + N-Acetyl-D-glucosamine 6-phosphate <=> N-Acetylmuramic acid 6-phosphate + H2O (R08555, EC 4.2.1.126). Catalysed by N-acetylmuramic acid 6-phosphate etherase: P9303_15151.
- alpha-D-Glucose 6-phosphate <=> beta-D-Fructose 6-phosphate (R02740, EC 5.3.1.9). Catalysed by glucose-6-phosphate isomerase: pgi (P9303_15071).
- alpha-D-Glucose 6-phosphate <=> D-Fructose 6-phosphate (R13199, EC 5.3.1.9). Catalysed by glucose-6-phosphate isomerase: pgi.
- D-Glucose 1-phosphate <=> ADP-glucose. ATP + D-Glucose 1-phosphate <=> Diphosphate + ADP-glucose (R00948, EC 2.7.7.27). Catalysed by glucose-1-phosphate adenylyltransferase: glgC (P9303_16851).
- D-Glucose 1-phosphate <=> CDP-glucose. CTP + D-Glucose 1-phosphate <=> Diphosphate + CDP-glucose (R00956, EC 2.7.7.33). Catalysed by glucose-1-phosphate cytidylyltransferase: P9303_01391.
- UDP-glucose => UDP-6-sulfoquinovose. UDP-glucose + Sulfite <=> UDP-6-sulfoquinovose + H2O (R05775, EC 3.13.1.1). Catalysed by UDP-sulfoquinovose synthase: sqdB (P9303_00511).
- D-Fructose => D-Fructose 6-phosphate. ATP + D-Fructose <=> ADP + D-Fructose 6-phosphate (R00760, EC 2.7.1.4). Catalysed by fructokinase: P9303_01731.

## Modules complete in this genome
- UDP-Glc biosynthesis, Glc => UDP-Glc (M00549)
- UDP-GlcNAc biosynthesis, prokaryotes, Fru-6P => UDP-GlcNAc (M00909)
- UDP-MurNAc biosynthesis, Fru-6P => UDP-MurNAc (M00995)
- UDP-GlcA/GalA biosynthesis, UDP-Glc => UDP-GlcA => UDP-GalA (M00999)
